Organism: Cognatiyoonia koreensis. Proteins placed by automatic annotation (unreviewed entries).

Sub-pathway: D-ribose 5-phosphate from beta-D-ribopyranose
Step 2 of 2: ribokinase (EC 2.7.1.15). Genes: rbsK (SAMN04488515_3020, A0A1I0RNU8)
  D-ribose + ATP = D-ribose 5-phosphate + ADP + H(+) [RHEA:13697]

Pathway: D-ribose degradation (carbohydrate metabolism) in Cognatiyoonia koreensis.
